# Atrazine degradation - Siccibacter colletis
KEGG pathway scol00791
Organism: Siccibacter colletis (Prokaryotes > Bacteria > Enterobacteria > Siccibacter)
Genes are placed on KEGG's reference pathway by orthology. The organism may not use every step.
Class: Metabolism > Xenobiotics biodegradation and metabolism

Reactions:
- Urea => Urea-1-carboxylate. ATP + Urea + HCO3- <=> ADP + Orthophosphate + Urea-1-carboxylate (R00774, EC 6.3.4.6). Catalysed by urea/guanidine carboxylase: uca (KFZ77_09005).
- Urea-1-carboxylate => CO2. Urea-1-carboxylate + H2O <=> 2 CO2 + 2 Ammonia (R00005, EC 3.5.1.54). Catalysed by allophanate hydrolase: atzF (KFZ77_09000).
- ATP + Guanidine + HCO3- <=> ADP + Orthophosphate + Carboxyguanidine (R13626, EC 6.3.4.26). Catalysed by urea/guanidine carboxylase: uca.
